Tyrosine metabolism in Actinomyces cardiffensis F0333
Subsystem of AGORA2 Actinomyces cardiffensis F0333, a genome-scale metabolic model of Actinomyces cardiffensis F0333, version 2.01. It holds 3 reactions and 6 genes.

1. Arogenate dehydrogenase (NAD+), EC 1.3.1.43
   L-Arogenate + NAD+ ⇌ CO2 + NADH + L-tyrosine  (cytosol)
   Genes: 888050.3.1362_22.peg
   MetaNetX MNXR7251

2. Arogenate dehydrogenase (NADP+), EC 1.3.1.78
   L-Arogenate + NADP+ ⇌ CO2 + NADPH + L-tyrosine  (cytosol)
   Genes: g.32379.CDS.1602
   MetaNetX MNXR8606

3. Tyrosine Transaminase, EC 2.6.1.1, 2.6.1.5, 2.6.1.57, 2.6.1.9
   2-Oxoglutarate + L-tyrosine ⇌ 3-(4-hydroxyphenyl)pyruvate + L-glutamate  (cytosol)
   Genes: 888050.3.105_20.peg or 888050.3.1227_21.peg or 888050.3.1360_21.peg or 888050.3.778_17.peg
   KEGG R00734; MetaNetX MNXR105000